Organism: Eremomyces bilateralis CBS 781.70. Proteins placed by automatic annotation (unreviewed entries).

Sub-pathway: phosphatidylethanolamine from CDP-diacylglycerol
Step 2 of 2: phosphatidylserine decarboxylase (EC 4.1.1.65). Genes: PSD1 (P152DRAFT_459281, A0A6G1G118), PSD2 (P152DRAFT_236963, A0A6G1G9Y2)
  a 1,2-diacyl-sn-glycero-3-phospho-L-serine + H(+) = a 1,2-diacyl-sn-glycero-3-phosphoethanolamine + CO2 [RHEA:20828]

Not placed at a step:
Other members. Genes: P152DRAFT_508797 (A0A6G1FWT5)

Pathway: phosphatidylethanolamine biosynthesis (phospholipid metabolism) in Eremomyces bilateralis CBS 781.70.
